Histidine biosynthesis in Halostagnicola larsenii XH-48

Genome GCF_000517625.1 (Euryarchaeota); 10 of 11 orthologous groups present.

- PrsA, Phosphoribosylpyrophosphate synthetase (COG0462; EC 2.7.6.1): HALLA_RS00115 (WP_049951490.1, 282 aa)
  D-ribose 5-phosphate + ATP = 5-phospho-alpha-D-ribose 1-diphosphate + AMP + H(+)
- HisG, ATP phosphoribosyltransferase (COG0040; EC 2.4.2.17): HALLA_RS13265 (WP_049953804.1, 284 aa)
  1-(5-phospho-beta-D-ribosyl)-ATP + diphosphate = 5-phospho-alpha-D-ribose 1-diphosphate + ATP
- HisI2, Phosphoribosyl-ATP pyrophosphohydrolase (COG0140; EC 3.6.1.31): HALLA_RS12770 (WP_049953719.1, 94 aa)
  1-(5-phospho-beta-D-ribosyl)-ATP + H2O = 1-(5-phospho-beta-D-ribosyl)-5'-AMP + diphosphate + H(+)
- HisI1, Phosphoribosyl-AMP cyclohydrolase (COG0139; EC 3.5.4.19): HALLA_RS00155 (WP_049951496.1, 122 aa)
  1-(5-phospho-beta-D-ribosyl)-5'-AMP + H2O = 1-(5-phospho-beta-D-ribosyl)-5-[(5-phospho-beta-D-ribosylamino)methylideneamino]imidazole-4-carboxamide
- HisA, Phosphoribosylformimino-5-aminoimidazole carboxamide ribonucleotide (ProFAR) isomerase (COG0106; EC 5.3.1.16): HALLA_RS14050 (WP_049953941.1, 243 aa)
  1-(5-phospho-beta-D-ribosyl)-5-[(5-phospho-beta-D-ribosylamino)methylideneamino]imidazole-4-carboxamide = 5-[(5-phospho-1-deoxy-D-ribulos-1-ylimino)methylamino]-1-(5-phospho-beta-D-ribosyl)imidazole-4-carboxamide
- HisF, Imidazole glycerol-phosphate, synthase subunit (COG0107; EC 4.3.2.10): HALLA_RS06410 (WP_049952609.1, 270 aa)
  5-[(5-phospho-1-deoxy-D-ribulos-1-ylimino)methylamino]-1-(5-phospho-beta-D-ribosyl)imidazole-4-carboxamide + L-glutamine = D-erythro-1-(imidazol-4-yl)glycerol 3-phosphate + 5-amino-1-(5-phospho-beta-D-ribosyl)imidazole-4-carboxamide + L-glutamate + H(+)
- HisH, Imidazole glycerol-phosphate synthase, glutamine amidotransferase subunit (COG0118; EC 4.3.2.10): HALLA_RS11255 (WP_049953445.1, 220 aa)
  5-[(5-phospho-1-deoxy-D-ribulos-1-ylimino)methylamino]-1-(5-phospho-beta-D-ribosyl)imidazole-4-carboxamide + L-glutamine = D-erythro-1-(imidazol-4-yl)glycerol 3-phosphate + 5-amino-1-(5-phospho-beta-D-ribosyl)imidazole-4-carboxamide + L-glutamate + H(+)
- HisB2, Imidazole glycerol-phosphate dehydratase (COG0131; EC 4.2.1.19): HALLA_RS14035 (WP_049953938.1, 197 aa)
  D-erythro-1-(imidazol-4-yl)glycerol 3-phosphate = 3-(imidazol-4-yl)-2-oxopropyl phosphate + H2O
- HIS2, Histidinol phosphatase, PHP family (COG1387; EC 3.1.3.15): HALLA_RS07525 (WP_049952774.1, 261 aa), HALLA_RS08980 (WP_049953034.1, 583 aa)
  L-histidinol phosphate + H2O = L-histidinol + phosphate
- HisD, Histidinol dehydrogenase (COG0141; EC 1.1.1.23): HALLA_RS07260 (WP_049952727.1, 427 aa)
  L-histidinol + 2 NAD(+) + H2O = L-histidine + 2 NADH + 3 H(+)
Not found in this genome: HisB1/GmhB (COG0241)
